Selenocompound metabolism - Oceanimonas sp. GK1
KEGG pathway oce00450
Organism: Oceanimonas sp. GK1 (Prokaryotes > Bacteria > other Gammaproteobacteria > Oceanimonas)
Genes are placed on KEGG's reference pathway by orthology. The organism may not use every step.
Class: Metabolism > Metabolism of other amino acids

[Reactions]
  L-Selenocysteine => L-Alanine + Hydrogen selenide. L-Selenocysteine + Reduced acceptor <=> Hydrogen selenide + L-Alanine + Acceptor (R03599, EC 4.4.1.16). Catalysed by cysteine desulfurase / selenocysteine lyase: GU3_00700.
  Hydrogen selenide => Selenophosphoric acid. ATP + Hydrogen selenide + H2O <=> AMP + Selenophosphoric acid + Orthophosphate (R03595, EC 2.7.9.3). Catalysed by selenide, water dikinase: GU3_09740.
  Selenate => Adenylyl selenate. ATP + Selenate <=> Diphosphate + Adenylyl selenate (R04929, EC 2.7.7.4). Catalysed by bifunctional enzyme CysN/CysC: GU3_10810, GU3_14820; sulfate adenylyltransferase subunit 2: GU3_10805, GU3_14810.
  L-Selenocysteine => L-Selenocystathionine. O-Phosphorylhomoserine + L-Selenocysteine <=> L-Selenocystathionine + Orthophosphate (R04944, EC 2.5.1.48). Catalysed by cystathionine gamma-synthase: GU3_01040.
  L-Selenocystathionine => Selenohomocysteine. L-Selenocystathionine + H2O <=> Selenohomocysteine + Ammonia + Pyruvate (R04941, EC 4.4.1.13). Catalysed by cysteine-S-conjugate beta-lyase: GU3_11145.
  Selenohomocysteine => L-Selenomethionine. Selenohomocysteine + 5-Methyltetrahydropteroyltri-L-glutamate <=> L-Selenomethionine + Tetrahydropteroyltri-L-glutamate (R09365, EC 2.1.1.13, 2.1.1.14). Catalysed by 5-methyltetrahydrofolate--homocysteine methyltransferase: metH (GU3_04005); 5-methyltetrahydropteroyltriglutamate--homocysteine methyltransferase: GU3_09810.
  L-Selenomethionine => Selenomethionyl-tRNA(Met). ATP + L-Selenomethionine + tRNA(Met) <=> AMP + Diphosphate + Selenomethionyl-tRNA(Met) (R04773, EC 6.1.1.10). Catalysed by methionyl-tRNA synthetase: metG (GU3_09775).
  L-Selenocysteine => L-Selenocystathionine. O-Succinyl-L-homoserine + L-Selenocysteine <=> L-Selenocystathionine + Succinate (R04946, EC 2.5.1.48). Catalysed by cystathionine gamma-synthase: GU3_01040.
  Selenite => Hydrogen selenide. Hydrogen selenide + 3 NADP+ + 3 H2O <=> Selenite + 3 NADPH + 5 H+ (R03596, EC 1.8.1.9). Catalysed by thioredoxin reductase (NADPH): GU3_07090.
  Methylselenic acid => Methaneselenol. 2 NADPH + 2 H+ + Methylselenic acid <=> 2 NADP+ + 2 H2O + Methaneselenol (R09372, EC 1.8.1.9). Catalysed by thioredoxin reductase (NADPH): GU3_07090.
